EMBL GEMs Faecalicatena contorta 2789STDY5834876: Butanoate metabolism
Organism: Faecalicatena contorta 2789STDY5834876
4 reactions and 3 genes.
The model file names no subsystems; reactions are grouped by the subsystem or pathway that their identifiers have in BiGG, VMH, KEGG or MetaCyc, so a group may be only a fragment of its pathway.

1. R R  butanediol dehydrogenase (BTDD_RR), EC 1.1.1.4
   NAD+ + R R 2 3 Butanediol <-> H+ + NADH + R Acetoin  (cytosol)
   Genes: WP_055155189.1

2. Butyrate kinase (BUTKr), EC 2.7.2.7
   ATP + Butyrate (n-C4:0) -> ADP + Butanoyl phosphate  (cytosol)
   Genes: WP_055152600.1

3. Phosphate butyryltransferase (PBUTT), EC 2.3.1.19
   Butanoyl-CoA + Phosphate <-> CoA + Butanoyl phosphate  (cytosol)
   Genes: WP_050640763.1

4. HCO3 equilibration reaction (HCO3E), EC 4.2.1.1
   CO2 + H2O <-> H+ + Bicarbonate  (cytosol)
   Genes: none (spontaneous)

Genes: WP_055155189.1, WP_055152600.1, WP_050640763.1